EMBL GEMs Polaribacter haliotis RA4 7: Sulfur metabolism
Organism: Polaribacter haliotis RA4 7
3 reactions and 3 genes.
The model file names no subsystems; reactions are grouped by the subsystem or pathway that their identifiers have in BiGG, VMH, KEGG or MetaCyc, so a group may be only a fragment of its pathway.

reaction | equation | compartment | EC | gene rule | PMID
FMNH2 dependent monooxygenase | Reduced FMN + O2 + Taurine => Aminoacetaldehyde + FMN + H+ + H2O + Sulfite | cytosol | - | - | -
Aminoacetaldehyde oxidation | Aminoacetaldehyde + H2O + NAD+ => Glycine + 2 H+ + NADH | cytosol | - | WP_088354672.1 | -
Sulfite reductase (NADPH2) | 5 H+ + 3 NADPH + Sulfite => 3 H2O + Hydrogen sulfide + 3 NADP+ | cytosol | 1.8.1.2 | WP_088352742.1 and WP_088355363.1 | -

Genes: WP_088354672.1, WP_088352742.1, WP_088355363.1